Organism: Parvularcula bermudensis HTCC2503. Proteins placed by automatic annotation (unreviewed entries).

Member: lipid IVA 3-deoxy-D-manno-octulosonic acid transferase (EC 2.4.99.12). Genes: PB2503_13149 (E0TGQ8)
  lipid IVA (E. coli) + CMP-3-deoxy-beta-D-manno-octulosonate = alpha-Kdo-(2->6)-lipid IVA (E. coli) + CMP + H(+) [RHEA:28066]

Pathway: LPS core biosynthesis (bacterial outer membrane biogenesis) in Parvularcula bermudensis HTCC2503.
